# Arnold-Chiari Malformation

Organism: Mus musculus
Source: Rat Genome Database disease ontology annotations
Evidence codes: ISO sequence orthology

A group of congenital malformations involving the brainstem, cerebellum, upper spinal cord, and surrounding bony structures. Type II is the most common, and features compression of the medulla and cerebellar tonsils into the upper cervical spinal canal and an associated MENINGOMYELOCELE. Type I features similar, but less severe malformations and is without an associated meningomyelocele. Type III has the features of type II with an additional herniation of the entire cerebellum through the bony defect involving the foramen magnum, forming an ENCEPHALOCELE. Type IV is a form a cerebellar hypoplasia. Clinical manifestations of types I-III include TORTICOLLIS; opisthotonus; HEADACHE; VERTIGO; VOCAL CORD PARALYSIS; APNEA; NYSTAGMUS, CONGENITAL; swallowing difficulties; and ATAXIA. (From Menkes, Textbook of Child Neurology, 5th ed, p261; Davis, Textbook of Neuropathology, 2nd ed, pp236-46)

Genes annotated directly (20):
- Arid1b (AT-rich interaction domain 1B): ISO from ClinVar PMID:10361086
- Ash1l (ASH1 like histone lysine methyltransferase): ISO from ClinVar PMID:25741868
- Camta1 (calmodulin binding transcription activator 1): ISO from ClinVar PMID:25741868
- Col6a5 (collagen, type VI, alpha 5): ISO PMID:33974636
- Crebbp (CREB binding protein): ISO from ClinVar PMID:25741868
- Dpf2 (double PHD fingers 2): ISO from ClinVar PMID:25741868
- Erf (Ets2 repressor factor): ISO from CTD PMID:23354439
- Fgfr2 (fibroblast growth factor receptor 2): ISO from ClinVar PMID:10067911
- Frem1 (Fras1 related extracellular matrix protein 1): ISO from ClinVar PMID:25741868
- Larp7 (La ribonucleoprotein 7, transcriptional regulator): ISO from ClinVar PMID:25741868
- Map2k2 (mitogen-activated protein kinase kinase 2): ISO from ClinVar PMID:17366577
- Mecp2 (methyl CpG binding protein 2): ISO from ClinVar PMID:28186668
- Nono (non-POU-domain-containing, octamer binding protein): ISO from ClinVar PMID:25741868
- Phip (pleckstrin homology domain interacting protein): ISO from ClinVar PMID:25741868
- Pik3ca (phosphatidylinositol-4,5-bisphosphate 3-kinase catalytic subunit alpha): ISO from ClinVar PMID:22729224
- Ppm1d (protein phosphatase 1D magnesium-dependent, delta isoform): ISO from ClinVar PMID:25741868
- Pten (phosphatase and tensin homolog): ISO from ClinVar PMID:25263454
- Setd2 (SET domain containing 2): ISO from ClinVar PMID:25741868
- Trpv4 (transient receptor potential cation channel, subfamily V, member 4): ISO from ClinVar PMID:15152081
- Usp9x (ubiquitin specific peptidase 9, X chromosome): ISO from ClinVar PMID:28492532

Genes annotated directly: ISO from ClinVar (6):
Dnmt3a Kmt5b Nfia Pik3r1 Syngap1 Vars2

Identifier: DOID:9001900
Synonyms: Arnold Chiari deformity; Arnold Chiari Malformation, Type 1; Arnold Chiari Malformation, Type 2; Arnold Chiari Malformation, Type 3; Arnold Chiari Malformation, Type 4; Arnold Chiari Malformation Type I
Parent terms: is a neural tube defect
